AGORA2 Streptococcus parasanguinis ERR2221175: Fructose and mannose metabolism
Organism: Streptococcus parasanguinis ERR2221175
6 reactions and 6 genes.

1. D-Fructose 1-Phosphate D-Glyceraldehyde-3-Phosphate-Lyase, EC 4.1.2.13
   D-Fructose 1-phosphate <=> Dihydroxyacetone phosphate + D-Glyceraldehyde  (cytosol)
   Genes: ERR2221175.contigs.RAST.CDS.100

2. Hexokinase (D-Fructose:ATP), EC 2.7.1.1, 2.7.1.4
   ATP + D-Fructose => ADP + D-Fructose 6-phosphate + H+  (cytosol)
   Genes: ERR2221175.contigs.RAST.CDS.154

3. D-Fructose-6-phosphate D-erythrose-4-phosphate-lyase, EC 4.1.2.22
   D-Fructose 6-phosphate + phosphate => Acetyl phosphate + D-Erythrose 4-phosphate + H2O  (cytosol)
   Genes: ERR2221175.contigs.RAST.CDS.893

4. Mannose-6-Phosphate Isomerase, EC 5.3.1.8
   D-Mannose 6-phosphate <=> D-Fructose 6-phosphate  (cytosol)
   Genes: ERR2221175.contigs.RAST.CDS.68

5. sorbitol-6-phosphate dehydrogenase, EC 1.1.1.140
   NAD+ + D-Sorbitol 6-phosphate <=> D-Fructose 6-phosphate + H+ + NADH  (cytosol)
   Genes: ERR2221175.contigs.RAST.CDS.1142

6. Alpha-galactosidase (EC 3.2.1.22)
   H2O + mannotriose (beta-1,4) <=> D-Galactose + Melibiose  (cytosol)
   Genes: ERR2221175.contigs.RAST.CDS.1851

Genes: ERR2221175.contigs.RAST.CDS.893, ERR2221175.contigs.RAST.CDS.100, ERR2221175.contigs.RAST.CDS.154, ERR2221175.contigs.RAST.CDS.68, ERR2221175.contigs.RAST.CDS.1851, ERR2221175.contigs.RAST.CDS.1142